Organism: Roseovarius pacificus. Proteins placed by automatic annotation (unreviewed entries).

Member: acyl phosphate:glycerol-3-phosphate acyltransferase (EC 2.3.1.275). Genes: plsY (SAMN05444398_10974, A0A1M7FQJ7)
  an acyl phosphate + sn-glycerol 3-phosphate = a 1-acyl-sn-glycero-3-phosphate + phosphate [RHEA:34075]
Member: phosphate acyltransferase (EC 2.3.1.274). Genes: plsX (SAMN05444398_101264, A0A1M6X3C6)
  a fatty acyl-[ACP] + phosphate = an acyl phosphate + holo-[ACP] [RHEA:42292]

Pathway: phospholipid metabolism (lipid metabolism) in Roseovarius pacificus.
